Organism: Rattus norvegicus (translated from human by orthology)

Regulation collected from pathway and interaction resources:
Gsk3b activates (majority of sources) or inhibits [this gene product] [ACSN, NCI-PID, SIGNOR, SPIKE, SignaLink3, Wang; PMID 10671551, 11274345, 12040186, 12615961, 16039586, 16371461, 16611981, 17052453, 17444818, 18455992, 19575820, 19797085, 20080742, 20537194, 16705181, 11955435, 16885213, 19622347, 16481469, 23331499]
Btrc activates (majority of sources) or inhibits [this gene product] [ACSN, BioGRID, HINT, InnateDB, SIGNOR, SignaLink3, Wang; PMID 12820959, 15071497, 15340381, 15688063, 16371461, 16611981, 16651270, 17053147, 18813803, 19797085, 16705181, 17283082, 16537363, 21071413, 23331499]
Smo activates [this gene product] [ACSN, Cui2007, NCI-PID, Wang; PMID 17641202, 17688959, 18820483, 18997815, 19549984, 19592253, 20016067, 20643644, 20956384, 21209912, 10693759]
Fbxw11 inhibits [this gene product] [ACSN, Wang; PMID 12820959, 15071497, 15340381, 15688063, 16371461, 16611981, 16651270, 17053147, 18813803, 19797085]
A0A8I6GCP2 inhibits [this gene product] [ACSN, SIGNOR, Wang; PMID 16371461, 16611981, 18455992, 19797085, 21233202, 21536646, 7641885, 11955435]
Sufu activates (majority of sources) or inhibits [this gene product] [CancerCellMap, ELM, HINT, HPRD, IntAct, Lit-BM-17, NetPath, SIGNOR, SPIKE, SignaLink3, Wang; PMID 10564661, 24311597, 29515120, 10433919, 20463034, 17145710, 20083481, 23331499]
A0A0G2K3W8 inhibits [this gene product] [BioGRID, HINT, Lit-BM-17, SIGNOR; PMID 34021128, 34610962, 26475525, 27220849, 28805822, 29996942, 20463034]
Csnk1d (Casein kinase I isoform delta) inhibits [this gene product] [ACSN, Wang; PMID 16371461, 16611981, 18455992, 19797085, 21233202, 21536646, 7641885]
Csnk1e inhibits [this gene product] [ACSN, Wang; PMID 16371461, 16611981, 18455992, 19797085, 21233202, 21536646, 7641885]
Csnk1g1 inhibits [this gene product] [ACSN, Wang; PMID 16371461, 16611981, 18455992, 19797085, 21233202, 21536646, 7641885]
Csnk1g2 inhibits [this gene product] [ACSN, Wang; PMID 16371461, 16611981, 18455992, 19797085, 21233202, 21536646, 7641885]
Csnk1g3 inhibits [this gene product] [ACSN, Wang; PMID 16371461, 16611981, 18455992, 19797085, 21233202, 21536646, 7641885]
Prkaca inhibits (majority of sources) or activates [this gene product] [ACSN, KEGG, NCI-PID, PhosphoSite, Reactome, SIGNOR, SignaLink3, Wang, iPTMnet; PMID 19996099, 20027184, 10693759, 17419683, 16481469, 23331499]
Stk36 acts on [this gene product] [CancerCellMap, HPRD, Lit-BM-17, NetPath, PhosphoPoint, SPIKE, Wang; PMID 10806483, 25241761, 17145710]
Kif7 activates [this gene product] [NetPath, SIGNOR; PMID 19549984, 19592253]
Prkacb inhibits [this gene product] [ACSN, Reactome, Wang; PMID 19996099, 20027184]
Zic3 activates [this gene product] [BioGRID, HINT, HPRD, SIGNOR; PMID 17764085, 11238441]
A0A8I6AJT7 inhibits [this gene product] [ACSN, SPIKE; PMID 20711444]
Dyrk2 inhibits [this gene product] [SPIKE; PMID 18455992]
Ulk3 (Serine/threonine-protein kinase ULK3) activates [this gene product] [SIGNOR; PMID 19878745]
Zic1 activates [this gene product] [HPRD, SIGNOR, SPIKE; PMID 11238441]
Signalling regulators without a cited paper, each inhibits [this gene product]: A0A8I5ZPQ6, A6IN92, A6KHC9, A6KID6, Hdac1, Ift172, Nwd1, Prkx, Rbbp4, Rbbp7, Sap30, Sin3a [Wang]
Signalling regulators without a cited paper, each activates [this gene product]: A6HQV2, Arrb2, Gli2 [Wang]
A6IHU9 induces transcription of [this gene product] [IntAct, PAZAR, Pavlidis2021, ReMap, DoRothEA confidence A; PMID 21532573]
Ctnnb1 induces transcription of [this gene product] [TFactS; PMID 18057099]
En1 induces transcription of [this gene product] [ExTRI, NTNU.Curated; PMID 20042388]
Etv4 induces transcription of [this gene product] [Pavlidis2021; PMID 26656997]
Hand2 (Heart- and neural crest derivatives-expressed protein 2) represses transcription of [this gene product] [Pavlidis2021; PMID 11850405]
Pbx1 induces transcription of [this gene product] [Pavlidis2021; PMID 21262763]
Binding partners, no direction known: A0A0G2JST0 [KEGG]; A0A8I5ZKD8 [KEGG]; Crebbp [HINT, HPRD, NetPath, SPIKE, Wang; PMID 10075717, 32238831]; Reg3b [KEGG]; Reg3g [KEGG]; Ret [KEGG]; Ski [HPRD, Lit-BM-17, NetPath, SPIKE, Wang; PMID 12435627]; Zic2 [HPRD, SPIKE, Wang; PMID 11238441]

Target: A6K9B6
Identifier: A6K9B6